Fatty acids biosynthesis in Caldivirga maquilingensis IC-167

Genome GCF_000018305.1 (Crenarchaeota); 5 of 15 orthologous groups present.

- FabG, 3-oxoacyl-[acyl-carrier-protein] reductase (COG1028; EC 1.1.1.100): CMAQ_RS00280 (WP_012185128.1, 283 aa), CMAQ_RS02640 (WP_012185583.1, 248 aa), CMAQ_RS04280 (WP_012185893.1, 263 aa), CMAQ_RS04430 (WP_012185923.1, 278 aa), CMAQ_RS06320 (WP_012186276.1, 240 aa), CMAQ_RS07125 (WP_012186430.1, 248 aa), CMAQ_RS07250 (WP_012186453.1, 258 aa), CMAQ_RS09035 (WP_012186799.1, 302 aa), CMAQ_RS10275 (WP_012187030.1, 255 aa)
- PaaJ, Acetyl-CoA acetyltransferase (COG0183; EC 2.3.1.9): CMAQ_RS06385 (WP_012186288.1, 380 aa), CMAQ_RS09980 (WP_012186977.1, 396 aa)
- FadB, 3-hydroxyacyl-CoA dehydrogenase (COG1250; EC 1.1.1.35): CMAQ_RS01720 (WP_012185403.1, 659 aa)
- CaiD, Enoyl-CoA hydratase/carnithine racemase (COG1024; EC 4.2.1.17;EC 4.2.1.149): CMAQ_RS01720 (WP_012185403.1, 659 aa), CMAQ_RS09840 (WP_012186949.1, 253 aa)
- CaiA, Acyl-CoA dehydrogenase (COG1960; EC 1.3.99.-): CMAQ_RS02830 (WP_012185619.1, 406 aa), CMAQ_RS09865 (WP_012186954.1, 379 aa)
Not found in this genome: AccA (COG0825), AccB (COG0511), AccC (COG0439), AccD (COG0777), FabD (COG0331), FabH (COG0332), FabA (COG0764), FabI (COG0623), FabB (COG0304), AcpP (COG0236)
